Organism: Trichoderma virens Gv29-8. Proteins placed by automatic annotation (unreviewed entries).

Other members. Genes: TRIVIDRAFT_216195 (G9MVG7)

Pathway: 7,8-dihydroneopterin triphosphate biosynthesis (cofactor biosynthesis) in Trichoderma virens Gv29-8.
